Subunit: ZNF852
Organism: Homo sapiens

Predicted complexes listed under this subunit:
- DRICH1, ZNF852 [hu.MAP, hu.MAP3]